taurine biosynthesis I in Dictyota dichotoma
Subsystem of 16bestgem Dictyota dichotoma MALE, a genome-scale metabolic model of Dictyota dichotoma. It holds 3 reactions and 2 genes.

1. L-Cysteine:oxygen oxidoreductase
   dioxygen + L-cysteine => H+ + 3-sulfino-L-alanine  (cytosol)
   Genes: (D_dichotoma_M_contig2658_9151_1) or (D_dichotoma_M_contig757_18399_1)

2. rxn01758
   3-sulfino-L-alanine + H2O + NAD+ => L-cysteate + NADH + H+  (cytosol)

3. hypotaurine:NAD+ oxidoreductase
   hypotaurine + H2O + NAD+ => taurine + NADH + H+  (cytosol)